Protein biosynthesis > organelle machinery > plastidial ribosome > plastidial ribosome-associated proteins > ribosome biogenesis factor (RBF1)
Selaginella moellendorffii, MapMan bin assignment (PLAZA 5.0)

Identifier: 17.7.2.3.6
Parent bin: Protein biosynthesis > organelle machinery > plastidial ribosome > plastidial ribosome-associated proteins

Genes assigned to this bin (1):
- SMO337G0057
